Organism: Marchantia polymorpha
Source: MapMan bin assignment (PLAZA 5.0)

Genes assigned to this bin (1):
- Mapoly0052s0065

MapMan bin: Protein biosynthesis > ribosome biogenesis > large ribosomal subunit (LSU) > LSU proteome > component RPL21
Identifier: 17.1.2.1.21
Parent bin: Protein biosynthesis > ribosome biogenesis > large ribosomal subunit (LSU) > LSU proteome
